Pathway: Monobactam biosynthesis - Paenibacillus nuruki
KEGG pathway pnk00261
Organism: Paenibacillus nuruki (Prokaryotes > Bacteria > Bacilli > Paenibacillus)
Genes are placed on KEGG's reference pathway by orthology. The organism may not use every step.
Class: Metabolism > Biosynthesis of other secondary metabolites

Reactions
  L-Aspartate => 4-Phospho-L-aspartate. ATP + L-Aspartate <=> ADP + 4-Phospho-L-aspartate (R00480, EC 2.7.2.4). Catalysed by aspartate kinase: AASFL403_04495, dapG (AASFL403_09880).
  Sulfate => Adenylyl sulfate. ATP + Sulfate <=> Diphosphate + Adenylyl sulfate (R00529, EC 2.7.7.4). Catalysed by sulfate adenylyltransferase: AASFL403_22620.
  Pyruvate + L-Aspartate 4-semialdehyde => (2S,4S)-4-Hydroxy-2,3,4,5-tetrahydrodipicolinate. L-Aspartate 4-semialdehyde + Pyruvate <=> (2S,4S)-4-Hydroxy-2,3,4,5-tetrahydrodipicolinate + H2O (R10147, EC 4.3.3.7). Catalysed by 4-hydroxy-tetrahydrodipicolinate synthase: dapA (AASFL403_09875).
  (2S,4S)-4-Hydroxy-2,3,4,5-tetrahydrodipicolinate => 2,3,4,5-Tetrahydrodipicolinate. 2,3,4,5-Tetrahydrodipicolinate + NAD+ + H2O <=> (2S,4S)-4-Hydroxy-2,3,4,5-tetrahydrodipicolinate + NADH + H+ (R04198, EC 1.17.1.8). Catalysed by 4-hydroxy-tetrahydrodipicolinate reductase: dapB (AASFL403_05085).
  (2S,4S)-4-Hydroxy-2,3,4,5-tetrahydrodipicolinate => 2,3,4,5-Tetrahydrodipicolinate. 2,3,4,5-Tetrahydrodipicolinate + NADP+ + H2O <=> (2S,4S)-4-Hydroxy-2,3,4,5-tetrahydrodipicolinate + NADPH + H+ (R04199, EC 1.17.1.8). Catalysed by 4-hydroxy-tetrahydrodipicolinate reductase: dapB.

Other genes on the map
  asd (AASFL403_09885): aspartate-semialdehyde dehydrogenase [K00133; EC 1.2.1.11]
